Nucleotide Metabolism in Ectothiorhodospira mobilis DSM 4180
Subsystem of EMBL GEMs Ectothiorhodospira mobilis DSM 4180, a genome-scale metabolic model of Ectothiorhodospira mobilis DSM 4180. It holds 3 reactions and 3 genes.
The model file names no subsystems; reactions are grouped by the subsystem or pathway that their identifiers have in BiGG, VMH, KEGG or MetaCyc, so a group may be only a fragment of its pathway.

1. Adenylate kinase (Inorganic triphosphate), EC 2.7.4.3
   AMP + Inorganic triphosphate <=> ADP + Diphosphate  (cytosol)
   Genes: WP_090487435.1

2. CMP deaminase, EC 3.5.4.12
   CMP + H+ + H2O => Ammonium + UMP  (cytosol)
   Genes: WP_090483368.1

3. 5-Methylcytosine aminohydrolase, EC 3.5.4.1
   H+ + H2O + 5-Methylcytosine <=> Ammonium + Thymine  (cytosol)
   Genes: WP_090483868.1

Genes: WP_090487435.1, WP_090483368.1, WP_090483868.1